A KEGG organism pathway
Organism: Pirellulimonas nuda (Prokaryotes > Bacteria > Planctomycetota > Pirellulimonas)
Genes are placed on KEGG's reference pathway by orthology. The organism may not use every step.

## Reaction sequence 1
1. L-Aspartate => Iminoaspartate. L-Aspartate + Oxygen <=> Iminoaspartate + Hydrogen peroxide (R00481, EC 1.4.3.16). Catalysed by L-aspartate oxidase: nadB (Pla175_00720).
2. Iminoaspartate => Quinolinate. Quinolinate + 2 H2O + Orthophosphate <=> Iminoaspartate + Glycerone phosphate (R04292, EC 2.5.1.72). Catalysed by quinolinate synthase: nadA (Pla175_06640).
3. Quinolinate => Nicotinate D-ribonucleotide. Nicotinate D-ribonucleotide + Diphosphate + CO2 <=> Quinolinate + 5-Phospho-alpha-D-ribose 1-diphosphate (R03348, EC 2.4.2.19). Catalysed by nicotinate-nucleotide pyrophosphorylase (carboxylating): nadC (Pla175_12210).
4. Nicotinate D-ribonucleotide <=> Deamino-NAD+. ATP + Nicotinate D-ribonucleotide <=> Diphosphate + Deamino-NAD+ (R03005, EC 2.7.7.1, 2.7.7.18). Catalysed by nicotinate-nucleotide adenylyltransferase: nadD (Pla175_14580); HTH-type transcriptional regulator, transcriptional repressor of NAD biosynthesis genes: nadR (Pla175_11650).
5. Deamino-NAD+ => NAD+. ATP + Deamino-NAD+ + L-Glutamine + H2O <=> AMP + Diphosphate + NAD+ + L-Glutamate (R00257, EC 6.3.5.1). Catalysed by NAD+ synthase (glutamine-hydrolysing): nadE (Pla175_40610).

## Further reactions
- Nicotinate D-ribonucleotide <=> Nicotinate. Nicotinate D-ribonucleotide + Diphosphate + ADP + Orthophosphate <=> Nicotinate + 5-Phospho-alpha-D-ribose 1-diphosphate + ATP + H2O + H+ (R01724, EC 6.3.4.21). Catalysed by nicotinate phosphoribosyltransferase: pncB2 (Pla175_37480).
- Nicotinate D-ribonucleotide => Nicotinate D-ribonucleoside. Nicotinate D-ribonucleotide + H2O <=> Nicotinate D-ribonucleoside + Orthophosphate (R03346, EC 3.1.3.5). Catalysed by 5'-nucleotidase: yutF (Pla175_50860); 5'/3'-nucleotidase: surE (Pla175_15120).
- Nicotinate D-ribonucleoside <=> Nicotinate. Nicotinate D-ribonucleoside + Orthophosphate <=> Nicotinate + alpha-D-Ribose 1-phosphate + H+ (R02295, EC 2.4.2.1). Catalysed by purine-nucleoside phosphorylase: punA_1 (Pla175_33470), punA_2 (Pla175_33480).
- Nicotinamide => Nicotinate. Nicotinamide + H2O <=> Nicotinate + Ammonia (R01268, EC 3.5.1.19). Catalysed by nicotinamidase/pyrazinamidase: Pla175_37500.
- Nicotinamide D-ribonucleotide <=> NAD+. ATP + Nicotinamide D-ribonucleotide <=> Diphosphate + NAD+ (R00137, EC 2.7.7.1, 2.7.7.18). Catalysed by nicotinate-nucleotide adenylyltransferase: nadD; HTH-type transcriptional regulator, transcriptional repressor of NAD biosynthesis genes: nadR.
- NAD+ => NADP+. ATP + NAD+ <=> ADP + NADP+ (R00104, EC 2.7.1.23). Catalysed by NAD+ kinase: ppnK (Pla175_07060).
- NAD+ <=> NADP+. NADPH + NAD+ <=> NADP+ + NADH (R00112, EC 1.6.1.1). Catalysed by NAD(P) transhydrogenase: sthA (Pla175_03610).
- NAD+ <=> NADP+. NADPH + NAD+ + H+ <=> NADP+ + NADH + H+ (R13176, EC 7.1.1.1). Catalysed by proton-translocating NAD(P)+ transhydrogenase subunit alpha: pntA_1 (Pla175_48870), pntA_2 (Pla175_48880); proton-translocating NAD(P)+ transhydrogenase subunit beta: pntB (Pla175_48890).
- Nicotinamide D-ribonucleotide => Nicotinamide-beta-riboside. Nicotinamide D-ribonucleotide + H2O <=> Nicotinamide-beta-riboside + Orthophosphate (R02323, EC 3.1.3.5). Catalysed by 5'-nucleotidase: yutF; 5'/3'-nucleotidase: surE.
- Nicotinamide-beta-riboside <=> Nicotinamide. Nicotinamide-beta-riboside + Orthophosphate <=> Nicotinamide + alpha-D-Ribose 1-phosphate (R02294, EC 2.4.2.1). Catalysed by purine-nucleoside phosphorylase: punA_1, punA_2.
- Nicotinamide-beta-riboside => Nicotinamide D-ribonucleotide. ATP + Nicotinamide-beta-riboside <=> ADP + Nicotinamide D-ribonucleotide (R02324, EC 2.7.1.22). Catalysed by HTH-type transcriptional regulator, transcriptional repressor of NAD biosynthesis genes: nadR.

Name of this pathway: Nicotinate and nicotinamide metabolism - Pirellulimonas nuda
KEGG pathway pnd00760
Class: Metabolism > Metabolism of cofactors and vitamins

## Modules complete in this genome
- NAD biosynthesis, aspartate => quinolinate => NAD (M00115)
